# Protein export - Malacoplasma iowae
KEGG pathway miw03060
Organism: Malacoplasma iowae (Prokaryotes > Bacteria > Mycoplasmatota > Malacoplasma)
The steps and any description are KEGG's general ones. This genome's genes are matched to them by orthology.
Class: Genetic Information Processing > Folding, sorting and degradation

Genes
secY (EER00_03760): preprotein translocase subunit SecY [K03076]
secE (EER00_03600): preprotein translocase subunit SecE [K03073]
secG (EER00_01555): preprotein translocase subunit SecG [K03075]
EER00_02115: hypothetical protein [K12257]
yidC (EER00_03460): membrane protein insertase YidC [K03217]
secA (EER00_00515): preprotein translocase subunit SecA [K03070; EC 7.4.2.8]
ffh (EER00_04690): signal recognition particle protein [K03106; EC 3.6.5.4]
ftsY (EER00_04505): signal recognition particle-docking protein FtsY [K03110]
EER00_02835: signal peptidase II [K03101; EC 3.4.23.36]
